Phosphate and sulfur in Oceanibacterium hippocampi CECT 7691
Subsystem of EMBL GEMs Oceanibacterium hippocampi CECT 7691, a genome-scale metabolic model of Oceanibacterium hippocampi CECT 7691. It holds 8 reactions and 2 genes.
The model file names no subsystems; reactions are grouped by the subsystem or pathway that their identifiers have in BiGG, VMH, KEGG or MetaCyc, so a group may be only a fragment of its pathway.

reaction | equation | compartment | EC | gene rule | PMID
FDMO1: FMN dependent monooxygenase  ethanesulfonate | O2 + Ethanesulfonate + Flavin mononucleotide reduced -> Acetaldehyde + FMN + H+ + H2O + Sulfite | cytosol | - | WP_085882991.1 | -
SULR_1: Sulfite reductase  NADPH2 | 4 H+ + 3 NADPH + Sulfite -> 3 H2O + Hydrogen sulfide + 3 NADP+ | cytosol | 1.8.1.2 | WP_085882760.1 | -
FDMO_1: FmnRD dependent monooxygenase  methanesulfonate | Methanesulfonate + O2 + Flavin mononucleotide reduced -> Formaldehyde + FMN + H+ + H2O + Sulfite | cytosol | - | WP_085882991.1 | -
FDMO2_1: FMN dependent monooxygenase  butanesulfonate | O2 + Butanesulfonate + Flavin mononucleotide reduced -> Butanal + FMN + H+ + H2O + Sulfite | cytosol | - | WP_085882991.1 | -
FDMO3_1: FMN dependent monooxygenase  hexanesulfonate | O2 + Flavin mononucleotide reduced + Hexanesulfonate -> FMN + H+ + H2O + Sulfite + Hexanal | cytosol | - | WP_085882991.1 | -
FDMO4_1: FMN dependent monooxygenase  taurine | O2 + Taurine + Flavin mononucleotide reduced -> FMN + H+ + H2O + Sulfite + Aminoacetaldehyde | cytosol | - | WP_085882991.1 | -
FDMO5_1: FMN dependent monooxygenase  sulfoacetate | O2 + Flavin mononucleotide reduced + Sulfoacetate -> FMN + Glyoxylate + H+ + H2O + Sulfite | cytosol | - | WP_085882991.1 | -
FDMO6_1: FMN dependent monooxygenase  isethionate | O2 + Flavin mononucleotide reduced + Isethionate -> FMN + Glycolaldehyde + H+ + H2O + Sulfite | cytosol | - | WP_085882991.1 | -

Genes: WP_085882991.1, WP_085882760.1